# Lysine degradation - Actinobacillus succinogenes
KEGG pathway asu00310
Organism: Actinobacillus succinogenes (Prokaryotes > Bacteria > other Gammaproteobacteria > Actinobacillus)
The steps and any description are KEGG's general ones. This genome's genes are matched to them by orthology.
Class: Metabolism > Amino acid metabolism

[Reactions]
* L-Lysine <=> D-Lysine (R00460, EC 5.1.1.10). Catalysed by amino-acid racemase: Asuc_0230.
* [Dihydrolipoyllysine-residue succinyltransferase] S-glutaryldihydrolipoyllysine => Glutaryl-CoA. Glutaryl-CoA + Enzyme N6-(dihydrolipoyl)lysine <=> CoA + [Dihydrolipoyllysine-residue succinyltransferase] S-glutaryldihydrolipoyllysine (R02571, EC 2.3.1.61). Catalysed by 2-oxoglutarate dehydrogenase E2 component (dihydrolipoamide succinyltransferase): Asuc_1566.
* Enzyme N6-(dihydrolipoyl)lysine => Enzyme N6-(lipoyl)lysine. Enzyme N6-(dihydrolipoyl)lysine + NAD+ <=> Enzyme N6-(lipoyl)lysine + NADH + H+ (R07618, EC 1.8.1.4). Catalysed by dihydrolipoyl dehydrogenase: Asuc_0944.
* 4-Trimethylammoniobutanal => 4-Trimethylammoniobutanoate. 4-Trimethylammoniobutanal + NAD+ + H2O <=> 4-Trimethylammoniobutanoate + NADH + H+ (R03283, EC 1.2.1.3). Catalysed by aldehyde dehydrogenase (NAD+): Asuc_1065.
